protocatechuate degradation I (meta-cleavage pathway) in Corynebacterium pseudopelargi
Subsystem of Corynebacterium-Pseudopelargi (paromita98/RECONSTRUCTION-OF-GENOME-SCALE-METABOLIC-MODEL), a genome-scale metabolic model of Corynebacterium pseudopelargi. It holds 4 reactions and 6 genes.

reaction | equation | compartment | EC | gene rule | PMID
oxaloacetate carboxy-lyase (pyruvate-forming) | H+ + Oxaloacetate => CO2 + Pyruvate | cytosol | 4.1.1.112, 4.1.1.3, 7.2.4.2 | NZ_CP033898_1_1766425_1764956 or NZ_CP033898_1_1857706_1854335 | -
D-4-Hydroxy-2-oxoglutarate glyoxylate-lyase | (2R)-2-hydroxy-4-oxopentanedioate <=> Pyruvate + Glyoxalate | cytosol | 4.1.1.112, 4.1.1.3, 7.2.4.2 | NZ_CP033898_1_1766425_1764956 or NZ_CP033898_1_1857706_1854335 | -
methyloxaloacetate carboxy-lyase (2-oxobutanoate-forming) | H+ + Methyloxaloacetate => CO2 + 2-Oxobutyrate | cytosol | 4.1.1.112, 4.1.1.3, 7.2.4.2 | NZ_CP033898_1_1766425_1764956 or NZ_CP033898_1_1857706_1854335 | -
5-carboxymethyl-2-hydroxymuconic-semialdehyde:NAD+ oxidoreductase | H2O + NAD + 5-Carboxymethyl-2-hydroxymuconic semialdehyde <=> 2 H+ + NADH + 5-Carboxymethyl-2-hydroxymuconate | cytosol | 1.2.1.60 | NZ_CP033898_1_149869_148412 or NZ_CP033898_1_1668525_1667101 or NZ_CP033898_1_1733882_1732407 or NZ_CP033898_1_1740708_1742099 | -